Organism: Polytolypa hystricis UAMH7299. Proteins placed by automatic annotation (unreviewed entries).

Other members. Genes: AJ80_01453 (A0A2B7Z0M4)

Pathway: pyridoxal 5'-phosphate salvage (cofactor metabolism) in Polytolypa hystricis UAMH7299.
